Organism: Novibacillus thermophilus SG-1, genome GCF_002005165.1 (Bacilli); 10 of 14 orthologous groups of one pathway present.

- GlnS, Glutamyl-tRNA synthetase (COG0008; EC 6.1.1.17): B0W44_RS00560 (WP_077718326.1, 498 aa)
  tRNA(Glu) + L-glutamate + ATP = L-glutamyl-tRNA(Glu) + AMP + diphosphate
- HemA, Glutamyl-tRNA reductase (COG0373; EC 1.2.1.70): B0W44_RS04535 (WP_077718965.1, 445 aa)
  (S)-4-amino-5-oxopentanoate + tRNA(Glu) + NADP(+) = L-glutamyl-tRNA(Glu) + NADPH + H(+)
- HemL, Glutamate-1-semialdehyde aminotransferase (COG0001; EC 5.4.3.8): B0W44_RS02680 (WP_077718656.1, 431 aa), B0W44_RS04560 (WP_077718970.1, 430 aa), B0W44_RS11580 (WP_149027115.1, 460 aa)
  (S)-4-amino-5-oxopentanoate = 5-aminolevulinate
- HemB, Delta-aminolevulinic acid dehydratase (porphobilinogen synthase) (COG0113; EC 4.2.1.24): B0W44_RS04555 (WP_077718969.1, 321 aa)
  2 5-aminolevulinate = porphobilinogen + 2 H2O + H(+)
- HemC, Porphobilinogen deaminase (COG0181; EC 2.5.1.61): B0W44_RS04545 (WP_077718967.1, 306 aa)
  4 porphobilinogen + H2O = hydroxymethylbilane + 4 NH4(+)
- HemD, Uroporphyrinogen-III synthase (COG1587; EC 4.2.1.75): B0W44_RS04550 (WP_169835422.1, 264 aa)
  hydroxymethylbilane = uroporphyrinogen III + H2O
- HemE, Uroporphyrinogen-III decarboxylase (COG0407; EC 4.1.1.37): B0W44_RS02315 (WP_077718596.1, 349 aa)
  uroporphyrinogen III + 4 H(+) = coproporphyrinogen III + 4 CO2
- HemN, Coproporphyrinogen III oxidase, SAM-dependent (COG0635; EC 1.3.98.3): B0W44_RS05625 (WP_077719159.1, 379 aa), B0W44_RS06125 (WP_077719278.1, 497 aa)
  coproporphyrinogen III + 2 S-adenosyl-L-methionine = protoporphyrinogen IX + 2 5'-deoxyadenosine + 2 L-methionine + 2 CO2
- HemY, Protoporphyrinogen IX oxidase (COG1232; EC 1.3.3.4): B0W44_RS02305 (WP_077718594.1, 468 aa)
  protoporphyrinogen IX + 3 O2 = protoporphyrin IX + 3 H2O2
- HemH, Protoheme ferro-lyase (ferrochelatase) (COG0276; EC 4.99.1.1): B0W44_RS02310 (WP_077718595.1, 316 aa)
Not found in this genome: HemF (COG0408), FldA (COG0716), HemJ (COG1981), CysG2 (COG1648)

Pathway or system: Heme biosynthesis.
